# Mismatch repair - Aquicella lusitana
KEGG pathway alg03430
Organism: Aquicella lusitana (Prokaryotes > Bacteria > other Gammaproteobacteria > Aquicella)
Genes are placed on KEGG's reference pathway by orthology. The organism may not use every step.
Class: Genetic Information Processing > Replication and repair

DNA mismatch repair (MMR) is a highly conserved biological pathway that plays a key role in maintaining genomic stability. MMR corrects DNA mismatches generated during DNA replication, thereby preventing mutations from becoming permanent in dividing cells. MMR also suppresses homologous recombination and was recently shown to play a role in DNA damage signaling. Defects in MMR are associated with genome-wide instability, predisposition to certain types of cancer including HNPCC, resistance to certain chemotherapeutic agents, and abnormalities in meiosis and sterility in mammalian systems. The Escherichia coli MMR pathway has been extensively studied and is well characterized. In E. coli, the mismatch-activated MutS-MutL-ATP complex licenses MutH to incise the nearest unmethylated GATC sequence. UvrD and an exonuclease generate a gap. This gap is filled by pol III and DNA ligase. The GATC sites are then methylated by Dam. Several human MMR proteins have been identified based on their homology to E. coli MMR proteins. These include human homologs of MutS and MutL. Although E. coli MutS and MutL proteins are homodimers, human MutS and MutL homologs are heterodimers. The role of hemimethylated dGATC sites as a signal for strand discrimination is not conserved from E. coli to human. Human MMR is presumed to be nick-directed in vivo, and is thought to discriminate daughter and template strands using a strand-specific nick.

Genes
- mutS (AQULUS_07880): DNA mismatch repair protein MutS [K03555]
- mutL (AQULUS_03110): DNA mismatch repair protein MutL [K03572]
- uvrD (AQULUS_00660): DNA helicase II [K03657; EC 5.6.2.4]
- xseA (AQULUS_07410): Exodeoxyribonuclease 7 large subunit [K03601; EC 3.1.11.6]
- xseB (AQULUS_04850): Exodeoxyribonuclease 7 small subunit [K03602; EC 3.1.11.6]
- recJ (AQULUS_07630): Single-stranded-DNA-specific exonuclease RecJ [K07462; EC 3.1.-.-]
- ssb (AQULUS_16740): Single-stranded DNA-binding protein [K03111]
- dnaE (AQULUS_12220): DNA polymerase III subunit alpha [K02337; EC 2.7.7.7]
- dnaN (AQULUS_19700): DNA polymerase III subunit beta [K02338; EC 2.7.7.7]
- dnaX (AQULUS_08900): DNA polymerase III subunit tau [K02343; EC 2.7.7.7]
- holA (AQULUS_08030): DNA polymerase III subunit delta [K02340; EC 2.7.7.7]
- holB (AQULUS_11240): DNA polymerase III subunit delta' [K02341; EC 2.7.7.7]
- dnaQ (AQULUS_10800): DNA polymerase III subunit epsilon [K02342; EC 2.7.7.7]
- holC (AQULUS_12110): DNA polymerase III subunit chi [K02339; EC 2.7.7.7]
- ligA (AQULUS_11140): DNA ligase [K01972; EC 6.5.1.2]
